MapMan bin: Cell cycle organisation > cytokinesis > preprophase microtubule organization > TON1-TRM-PP2A (TTP) preprophase band formation complex > component TON1
Species: Selaginella moellendorffii
Database: MapMan bin assignment (PLAZA 5.0)
Identifier: 13.4.1.2.1
Parent bin: Cell cycle organisation > cytokinesis > preprophase microtubule organization > TON1-TRM-PP2A (TTP) preprophase band formation complex

Genes assigned to this bin (1):
- SMO356G0399
